Regulon: Do023167.1 targets
Species: Dichanthelium oligosanthes
Database: PlantRegMap
Method: promoter scan with the factor's binding motif, no further support

Genes with the motif in their promoter (232):
Do000189.1, Do000748.1, Do001078.1, Do001191.1, Do001292.1, Do001297.1, Do001319.1, Do001442.1, Do001530.1, Do001767.1, Do001825.1, Do001839.1, Do001890.1, Do002063.1, Do002076.1, Do002218.1, Do002350.1, Do002901.1, Do002967.1, Do002988.1, Do003054.1, Do003196.1, Do003276.1, Do003420.1, Do003462.1,
Do003565.1, Do003664.1, Do003718.1, Do003728.1, Do003944.1, Do004276.1, Do004389.1, Do004539.1, Do004987.1, Do005064.1, Do005084.1, Do005117.1, Do005140.1, Do005141.1, Do005157.1, Do005722.1, Do006245.1, Do006264.1, Do006286.1, Do006322.1, Do006329.1, Do006471.1, Do006569.1, Do006677.1, Do006707.1,
Do006709.1, Do006729.1, Do006734.1, Do007025.1, Do007230.1, Do007292.1, Do007643.1, Do007845.1, Do007980.1, Do008026.1, Do008046.1, Do008133.1, Do008297.1, Do008485.1, Do008566.1, Do008636.1, Do008687.1, Do008732.1, Do008739.1, Do008867.1, Do009059.1, Do009264.1, Do009308.1, Do009571.1, Do009792.1,
Do010038.1, Do010396.1, Do010413.1, Do010464.1, Do010594.1, Do010600.1, Do010772.1, Do011201.1, Do011751.1, Do011763.1, Do011814.1, Do011920.1, Do011992.1, Do012023.1, Do012024.1, Do012057.1, Do012219.1, Do012418.1, Do012713.1, Do012735.1, Do013068.1, Do013070.1, Do013177.1, Do013225.1, Do013611.1,
Do013699.1, Do013881.1, Do013883.1, Do014009.1, Do014173.1, Do014220.1, Do014402.1, Do014457.1, Do014516.1, Do014654.1, Do014755.1, Do014941.1, Do014988.1, Do015152.1, Do015178.1, Do015243.1, Do015304.1, Do015378.1, Do015471.1, Do015677.1, Do015854.1, Do015975.1, Do015982.1, Do016245.1, Do016360.1,
Do016608.1, Do016768.1, Do016871.1, Do017146.1, Do017225.1, Do017264.1, Do017539.1, Do017820.1, Do017943.1, Do018076.1, Do018386.1, Do018475.1, Do018493.1, Do018694.1, Do018828.1, Do018940.1, Do019228.1, Do019481.1, Do019549.1, Do019581.1, Do019722.1, Do019764.1, Do019816.1, Do019845.1, Do019848.1,
Do020562.1, Do020595.1, Do020597.1, Do020678.1, Do020862.1, Do020913.1, Do020933.1, Do020935.1, Do021051.1, Do021129.1, Do021164.1, Do021366.1, Do021379.1, Do021428.1, Do021449.1, Do021513.1, Do021739.1, Do021793.1, Do021871.1, Do022006.1, Do022198.1, Do022346.1, Do022488.1, Do022613.1, Do023017.1,
Do023132.1, Do023391.1, Do023494.1, Do023548.1, Do023600.1, Do023901.1, Do023988.1, Do024023.1, Do024098.1, Do024308.1, Do024474.1, Do024591.1, Do024640.1, Do024656.1, Do024737.1, Do025108.1, Do025214.1, Do025414.1, Do025464.1, Do025683.1, Do025686.1, Do025890.1, Do025896.1, Do026202.1, Do026367.1,
Do026412.1, Do026499.1, Do026648.1, Do026871.1, Do026967.1, Do026969.1, Do026975.1, Do027064.1, Do027070.1, Do027179.1, Do027207.1, Do027230.1, Do027263.1, Do027418.1, Do027571.1, Do027740.1, Do027946.1, Do028067.1, Do028155.1, Do028196.1, Do028253.1, Do028302.1, Do028347.1, Do028368.1, Do028841.1,
Do029105.1, Do029438.1, Do029568.1, Do029570.1, Do029695.1, Do029745.1, Do029856.1
